# Valine, leucine and isoleucine degradation - Pistacia vera (pistachio)
KEGG pathway pvy00280
Organism: Pistacia vera (pistachio) (Eukaryotes > Plants > Eudicots > Sumac family)
Projected from a reference pathway through KEGG orthologs, so not all of it need apply to this organism.
Class: Metabolism > Amino acid metabolism

## Leucine degradation, leucine => acetoacetate + acetyl-CoA (module M00036, complete in this genome)
(1) L-Leucine <=> 4-Methyl-2-oxopentanoate. L-Leucine + 2-Oxoglutarate <=> 4-Methyl-2-oxopentanoate + L-Glutamate (R01090, EC 2.6.1.42). Catalysed by branched-chain amino acid aminotransferase: 116105151, 116105153, 116105155, 116105158, 116114929, 116114932, 116118290, 116119541, 116133654, 116145363.
(2) 4-Methyl-2-oxopentanoate + Enzyme N6-(lipoyl)lysine => [Dihydrolipoyllysine-residue (2-methylpropanoyl)transferase] S-(3-methylbutanoyl)dihydrolipoyllysine. 4-Methyl-2-oxopentanoate + Thiamin diphosphate <=> 3-Methyl-1-hydroxybutyl-ThPP + CO2 (R07601, EC 1.2.4.4). Catalysed by 2-oxoisovalerate dehydrogenase E1 component subunit alpha: 116117190, 116140362; 2-oxoisovalerate dehydrogenase E1 component subunit beta: 116107125. Then: 3-Methyl-1-hydroxybutyl-ThPP + Enzyme N6-(lipoyl)lysine <=> [Dihydrolipoyllysine-residue (2-methylpropanoyl)transferase] S-(3-methylbutanoyl)dihydrolipoyllysine + Thiamin diphosphate (R07602, EC 1.2.4.4). Catalysed by 2-oxoisovalerate dehydrogenase E1 component subunit alpha: 116117190, 116140362; 2-oxoisovalerate dehydrogenase E1 component subunit beta: 116107125.
(3) [Dihydrolipoyllysine-residue (2-methylpropanoyl)transferase] S-(3-methylbutanoyl)dihydrolipoyllysine => 3-Methylbutanoyl-CoA + Enzyme N6-(dihydrolipoyl)lysine. 3-Methylbutanoyl-CoA + Enzyme N6-(dihydrolipoyl)lysine <=> CoA + [Dihydrolipoyllysine-residue (2-methylpropanoyl)transferase] S-(3-methylbutanoyl)dihydrolipoyllysine (R04097, EC 2.3.1.168). Catalysed by 2-oxoisovalerate dehydrogenase E2 component (dihydrolipoyl transacylase): 116135632.
(4) Enzyme N6-(dihydrolipoyl)lysine => Enzyme N6-(lipoyl)lysine. Enzyme N6-(dihydrolipoyl)lysine + NAD+ <=> Enzyme N6-(lipoyl)lysine + NADH + H+ (R07618, EC 1.8.1.4). Catalysed by dihydrolipoyl dehydrogenase: 116110904, 116122790, 116122832.
(5) From the product of step 3: 3-Methylbutanoyl-CoA => 3-Methylcrotonyl-CoA. 3-Methylbutanoyl-CoA + FAD <=> 3-Methylcrotonyl-CoA + FADH2 (R04095, EC 1.3.8.4, 1.3.8.7). Catalysed by acyl-CoA dehydrogenase: 116135628; isovaleryl-CoA dehydrogenase: 116114359, 116126606.
(6) 3-Methylcrotonyl-CoA => 3-Methylglutaconyl-CoA. ATP + 3-Methylcrotonyl-CoA + HCO3- <=> ADP + Orthophosphate + 3-Methylglutaconyl-CoA (R04138, EC 6.4.1.4). Catalysed by 3-methylcrotonyl-CoA carboxylase alpha subunit: 116110868; 3-methylcrotonyl-CoA carboxylase beta subunit: 116140874.
(7) 3-Methylglutaconyl-CoA <=> (S)-3-Hydroxy-3-methylglutaryl-CoA. (S)-3-Hydroxy-3-methylglutaryl-CoA <=> 3-Methylglutaconyl-CoA + H2O (R02085, EC 4.2.1.18). Catalysed by methylglutaconyl-CoA hydratase: 116120474, 116145773.
(8) (S)-3-Hydroxy-3-methylglutaryl-CoA => Acetoacetate. (S)-3-Hydroxy-3-methylglutaryl-CoA <=> Acetyl-CoA + Acetoacetate (R01360, EC 4.1.3.4). Catalysed by hydroxymethylglutaryl-CoA lyase: 116120976, 116122801, 116124673, 116131764.

## Further reactions
* 3-Methyl-2-oxobutanoic acid + Thiamin diphosphate => 2-Methyl-1-hydroxypropyl-ThPP. 3-Methyl-2-oxobutanoic acid + Thiamin diphosphate <=> 2-Methyl-1-hydroxypropyl-ThPP + CO2 (R07599, EC 1.2.4.4). Catalysed by 2-oxoisovalerate dehydrogenase E1 component subunit alpha: 116117190, 116140362; 2-oxoisovalerate dehydrogenase E1 component subunit beta: 116107125.
* 2-Methyl-1-hydroxypropyl-ThPP + Enzyme N6-(lipoyl)lysine <=> [Dihydrolipoyllysine-residue (2-methylpropanoyl)transferase] S-(2-methylpropanoyl)dihydrolipoyllysine + Thiamin diphosphate (R07600, EC 1.2.4.4). Catalysed by 2-oxoisovalerate dehydrogenase E1 component subunit alpha: 116117190, 116140362; 2-oxoisovalerate dehydrogenase E1 component subunit beta: 116107125.
* (S)-3-Methyl-2-oxopentanoic acid + Thiamin diphosphate => 2-Methyl-1-hydroxybutyl-ThPP. (S)-3-Methyl-2-oxopentanoic acid + Thiamin diphosphate <=> 2-Methyl-1-hydroxybutyl-ThPP + CO2 (R07603, EC 1.2.4.4). Catalysed by 2-oxoisovalerate dehydrogenase E1 component subunit alpha: 116117190, 116140362; 2-oxoisovalerate dehydrogenase E1 component subunit beta: 116107125.
* Enzyme N6-(lipoyl)lysine + 2-Methyl-1-hydroxybutyl-ThPP => [Dihydrolipoyllysine-residue (2-methylpropanoyl)transferase] S-(2-methylbutanoyl)dihydrolipoyllysine + Thiamin diphosphate. 2-Methyl-1-hydroxybutyl-ThPP + Enzyme N6-(lipoyl)lysine <=> [Dihydrolipoyllysine-residue (2-methylpropanoyl)transferase] S-(2-methylbutanoyl)dihydrolipoyllysine + Thiamin diphosphate (R07604, EC 1.2.4.4). Catalysed by 2-oxoisovalerate dehydrogenase E1 component subunit alpha: 116117190, 116140362; 2-oxoisovalerate dehydrogenase E1 component subunit beta: 116107125.
* [Dihydrolipoyllysine-residue (2-methylpropanoyl)transferase] S-(2-methylbutanoyl)dihydrolipoyllysine => (S)-2-Methylbutanoyl-CoA + Enzyme N6-(dihydrolipoyl)lysine. (S)-2-Methylbutanoyl-CoA + Enzyme N6-(dihydrolipoyl)lysine <=> CoA + [Dihydrolipoyllysine-residue (2-methylpropanoyl)transferase] S-(2-methylbutanoyl)dihydrolipoyllysine (R03174, EC 2.3.1.168). Catalysed by 2-oxoisovalerate dehydrogenase E2 component (dihydrolipoyl transacylase): 116135632.
* (S)-2-Methylbutanoyl-CoA => 2-Methylbut-2-enoyl-CoA. (S)-2-Methylbutanoyl-CoA + Acceptor <=> 2-Methylbut-2-enoyl-CoA + Reduced acceptor (R03172, EC 1.3.8.7). Catalysed by acyl-CoA dehydrogenase: 116135628.
* 2-Methylbut-2-enoyl-CoA => (2S,3S)-3-Hydroxy-2-methylbutanoyl-CoA. (2S,3S)-3-Hydroxy-2-methylbutanoyl-CoA <=> 2-Methylbut-2-enoyl-CoA + H2O (R04204, EC 4.2.1.17). Catalysed by enoyl-CoA hydratase: 116115774.
* 2-Methylacetoacetyl-CoA => Propanoyl-CoA + Acetyl-CoA. Propanoyl-CoA + Acetyl-CoA <=> CoA + 2-Methylacetoacetyl-CoA (R00927, EC 2.3.1.16). Catalysed by acetyl-CoA acyltransferase 1: 116107329, 116136762.
* Acetyl-CoA <=> Acetoacetyl-CoA. 2 Acetyl-CoA <=> CoA + Acetoacetyl-CoA (R00238, EC 2.3.1.16, 2.3.1.9). Catalysed by acetyl-CoA C-acetyltransferase: 116128798, 116132956; acetyl-CoA acyltransferase 1: 116107329, 116136762.
* Acetyl-CoA + Acetoacetyl-CoA => (S)-3-Hydroxy-3-methylglutaryl-CoA. (S)-3-Hydroxy-3-methylglutaryl-CoA + CoA <=> Acetyl-CoA + H2O + Acetoacetyl-CoA (R01978, EC 2.3.3.10). Catalysed by hydroxymethylglutaryl-CoA synthase: 116119512, 116142881.
* [Dihydrolipoyllysine-residue (2-methylpropanoyl)transferase] S-(2-methylpropanoyl)dihydrolipoyllysine => 2-Methylpropanoyl-CoA + Enzyme N6-(dihydrolipoyl)lysine. 2-Methylpropanoyl-CoA + Enzyme N6-(dihydrolipoyl)lysine <=> CoA + [Dihydrolipoyllysine-residue (2-methylpropanoyl)transferase] S-(2-methylpropanoyl)dihydrolipoyllysine (R02662, EC 2.3.1.168). Catalysed by 2-oxoisovalerate dehydrogenase E2 component (dihydrolipoyl transacylase): 116135632.
* 2-Methylpropanoyl-CoA => 2-Methylprop-2-enoyl-CoA. 2-Methylpropanoyl-CoA + Acceptor <=> 2-Methylprop-2-enoyl-CoA + Reduced acceptor (R02661, EC 1.3.8.7). Catalysed by acyl-CoA dehydrogenase: 116135628.
* 2-Methylprop-2-enoyl-CoA => (S)-3-Hydroxyisobutyryl-CoA. 2-Methylprop-2-enoyl-CoA + H2O <=> (S)-3-Hydroxyisobutyryl-CoA (R04224, EC 4.2.1.17). Catalysed by enoyl-CoA hydratase: 116115774.
* (S)-3-Hydroxyisobutyryl-CoA => (S)-3-Hydroxyisobutyrate. (S)-3-Hydroxyisobutyryl-CoA + H2O <=> CoA + (S)-3-Hydroxyisobutyrate (R05064, EC 3.1.2.4). Catalysed by 3-hydroxyisobutyryl-CoA hydrolase: 116114792, 116115118, 116118137, 116121977, 116134238, 116138060.
* (S)-3-Hydroxyisobutyrate <=> (S)-Methylmalonate semialdehyde. (S)-3-Hydroxyisobutyrate + NAD+ <=> (S)-Methylmalonate semialdehyde + NADH + H+ (R05066, EC 1.1.1.31). Catalysed by 3-hydroxyisobutyrate dehydrogenase: 116114113, 116120901, 116134112, 116140141; 3-hydroxyisobutyrate/3-hydroxypropionate dehydrogenase: 116107382.
* (S)-Methylmalonate semialdehyde => Methylmalonate. (S)-Methylmalonate semialdehyde + NAD+ + H2O <=> Methylmalonate + NADH + H+ (R03869, EC 1.2.1.3). Catalysed by aldehyde dehydrogenase (NAD+): 116108488, 116112922, 116118005, 116118956, 116121347, 116122879, 116131598, 116135665; aldehyde dehydrogenase family 7 member A1: 116120273.
* Methylmalonate => (R)-Methylmalonyl-CoA. Methylmalonate + CoA + ATP <=> (R)-Methylmalonyl-CoA + AMP + Diphosphate (R03383, EC 6.2.1.-). Catalysed by malonyl-CoA/methylmalonyl-CoA synthetase: 116136235.
* 3-Methylcrotonyl-CoA <=> 3-Hydroxyisovaleryl-CoA. 3-Hydroxyisovaleryl-CoA <=> 3-Methylcrotonyl-CoA + H2O (R04137, EC 4.2.1.17). Catalysed by enoyl-CoA hydratase: 116115774.
* L-Valine <=> 3-Methyl-2-oxobutanoic acid. L-Valine + 2-Oxoglutarate <=> 3-Methyl-2-oxobutanoic acid + L-Glutamate (R01214, EC 2.6.1.42). Catalysed by branched-chain amino acid aminotransferase: 116105151, 116105153, 116105155, 116105158, 116114929, 116114932, 116118290, 116119541, 116133654, 116145363.
* (R)-3-Amino-2-methylpropanoate <=> 2-Methyl-3-oxopropanoate. (R)-3-Amino-2-methylpropanoate + Pyruvate <=> 2-Methyl-3-oxopropanoate + L-Alanine (R02050, EC 2.6.1.40). Catalysed by alanine-glyoxylate transaminase / (R)-3-amino-2-methylpropionate-pyruvate transaminase: 116108981, 116125964, 116126036, 116131790, 116139126.
* 2-Methyl-3-oxopropanoate => Propanoyl-CoA. 2-Methyl-3-oxopropanoate + CoA + NAD+ <=> Propanoyl-CoA + CO2 + NADH + H+ (R00922, EC 1.2.1.27). Catalysed by malonate-semialdehyde dehydrogenase (acetylating) / methylmalonate-semialdehyde dehydrogenase: 116140481, 116143846.
* L-Isoleucine <=> (S)-3-Methyl-2-oxopentanoic acid. L-Isoleucine + 2-Oxoglutarate <=> (S)-3-Methyl-2-oxopentanoic acid + L-Glutamate (R02199, EC 2.6.1.42). Catalysed by branched-chain amino acid aminotransferase: 116105151, 116105153, 116105155, 116105158, 116114929, 116114932, 116118290, 116119541, 116133654, 116145363.

## Compounds on the reference map, across all species
Acetyl-CoA; Thiamin diphosphate; Succinyl-CoA; Propanoyl-CoA; L-Leucine; 3-Methyl-2-oxobutanoic acid; Acetoacetate; L-Valine; 4-Methyl-2-oxopentanoate; Acetoacetyl-CoA; 2-Methyl-3-oxopropanoate; (S)-3-Hydroxy-3-methylglutaryl-CoA; L-Isoleucine; 2-Methylpropanoyl-CoA; (S)-3-Methyl-2-oxopentanoic acid; (S)-Methylmalonyl-CoA; (R)-3-Amino-2-methylpropanoate; (R)-Methylmalonyl-CoA; Methylmalonate; 3-Methylbutanoyl-CoA; 3-Methylcrotonyl-CoA; 3-Methylglutaconyl-CoA; L-3-Aminoisobutanoate; 2-Methylacetoacetyl-CoA; 2-Methylbut-2-enoyl-CoA; 2-Methylprop-2-enoyl-CoA; (2S,3S)-3-Hydroxy-2-methylbutanoyl-CoA; Branched chain fatty acid; 3-Hydroxyisovaleryl-CoA; (S)-3-Hydroxyisobutyryl-CoA; (S)-3-Hydroxyisobutyrate; (S)-Methylmalonate semialdehyde; Enzyme N6-(lipoyl)lysine; Enzyme N6-(dihydrolipoyl)lysine; 3-Methyl-1-hydroxybutyl-ThPP; [Dihydrolipoyllysine-residue (2-methylpropanoyl)transferase] S-(3-methylbutanoyl)dihydrolipoyllysine; 2-Methyl-1-hydroxypropyl-ThPP; [Dihydrolipoyllysine-residue (2-methylpropanoyl)transferase] S-(2-methylpropanoyl)dihydrolipoyllysine; 2-Methyl-1-hydroxybutyl-ThPP; [Dihydrolipoyllysine-residue (2-methylpropanoyl)transferase] S-(2-methylbutanoyl)dihydrolipoyllysine; (S)-2-Methylbutanoyl-CoA; 3-Hydroxyisovalerate

## Modules complete in this genome
* Leucine degradation, leucine => acetoacetate + acetyl-CoA (M00036)

## Related pathways
* Citrate cycle (TCA cycle); Pyrimidine metabolism; Valine, leucine and isoleucine biosynthesis; Propanoate metabolism; Terpenoid backbone biosynthesis
